Organism: Thermus parvatiensis. Proteins placed by automatic annotation (unreviewed entries).

Sub-pathway: isopentenyl diphosphate from 1-deoxy-D-xylulose 5-phosphate
Step 1 of 6: 1-deoxy-D-xylulose-5-phosphate reductoisomerase (EC 1.1.1.267). Genes: dxr (RLTM_00735, H7GDP9), dxr (AV541_06440, A0A109QIL0)
  2-C-methyl-D-erythritol 4-phosphate + NADP(+) = 1-deoxy-D-xylulose 5-phosphate + NADPH + H(+) [RHEA:13717]
Step 2 of 6: 2-C-methyl-D-erythritol 4-phosphate cytidylyltransferase (EC 2.7.7.60). Genes: ispD (RLTM_01215, H7GDX3), ispD (AV541_09950, A0A0X8D8Z0)
  2-C-methyl-D-erythritol 4-phosphate + CTP + H(+) = 4-CDP-2-C-methyl-D-erythritol + diphosphate [RHEA:13429]
Step 3 of 6: 4-(cytidine 5'-diphospho)-2-C-methyl-D-erythritol kinase (EC 2.7.1.148). Genes: ispE (RLTM_01220, H7GDX4), ispE (AV541_09945, A0A0X8DAE1)
  4-CDP-2-C-methyl-D-erythritol + ATP = 4-CDP-2-C-methyl-D-erythritol 2-phosphate + ADP + H(+) [RHEA:18437]
Step 4 of 6: 2-C-methyl-D-erythritol 2,4-cyclodiphosphate synthase (EC 4.6.1.12). Genes: ispF (AV541_01760, A0A109QJJ1)
  4-CDP-2-C-methyl-D-erythritol 2-phosphate = 2-C-methyl-D-erythritol 2,4-cyclic diphosphate + CMP [RHEA:23864]
Step 5 of 6: (E)-4-hydroxy-3-methylbut-2-enyl-diphosphate synthase (flavodoxin) (EC 1.17.7.3). Genes: ispG (RLTM_06843, H7GGM8), ispG (AV541_00480, A0A109QJS3)
  (2E)-4-hydroxy-3-methylbut-2-enyl diphosphate + oxidized [flavodoxin] + H2O + 2 H(+) = 2-C-methyl-D-erythritol 2,4-cyclic diphosphate + reduced [flavodoxin] [RHEA:43604]
Step 6 of 6: 4-hydroxy-3-methylbut-2-enyl diphosphate reductase (EC 1.17.7.4). Genes: ispH (RLTM_02350, H7GEG4), ispH (RLTM_03361, H7GEY7)
  isopentenyl diphosphate + 2 oxidized [2Fe-2S]-[ferredoxin] + H2O = (2E)-4-hydroxy-3-methylbut-2-enyl diphosphate + 2 reduced [2Fe-2S]-[ferredoxin] + 2 H(+) [RHEA:24488]
  dimethylallyl diphosphate + 2 oxidized [2Fe-2S]-[ferredoxin] + H2O = (2E)-4-hydroxy-3-methylbut-2-enyl diphosphate + 2 reduced [2Fe-2S]-[ferredoxin] + 2 H(+) [RHEA:24825]
Step 6 of 6: 4-hydroxy-3-methylbut-2-enyl diphosphate reductase (EC 1.17.7.4). Genes: ispH (AV541_08880, A0A0X8D8U6)
  dimethylallyl diphosphate + 2 oxidized [2Fe-2S]-[ferredoxin] + H2O = (2E)-4-hydroxy-3-methylbut-2-enyl diphosphate + 2 reduced [2Fe-2S]-[ferredoxin] + 2 H(+) [RHEA:24825]
  isopentenyl diphosphate + 2 oxidized [2Fe-2S]-[ferredoxin] + H2O = (2E)-4-hydroxy-3-methylbut-2-enyl diphosphate + 2 reduced [2Fe-2S]-[ferredoxin] + 2 H(+) [RHEA:24488]

Pathway: isopentenyl diphosphate biosynthesis via DXP pathway (isoprenoid biosynthesis) in Thermus parvatiensis.
